Path2Models BMID000000142256: Glutathione metabolism
Organism: Halovivax ruber (strain DSM 18193 / JCM 13892 / XH-70)
5 reactions and 3 genes.
The model assigns no subsystems; reactions are grouped by the KEGG pathway of their KEGG reaction, so a group may be only a fragment of its pathway. Arrows are two-way because the pipeline did not curate directions.

1. 6-phospho-D-gluconate:NADP+ 2-oxidoreductase (decarboxylating), EC 1.1.1.-, 1.1.1.44
   CO(2) + D-ribulose 5-phosphate(2-) + NADPH ⇌ 6-phosphonatooxy-D-gluconate + NADP(+)  (intracellular)
   Genes: gnd

2. Isocitrate:NADP+ oxidoreductase (decarboxylating), EC 1.1.1.42
   CO(2) + 2-oxoglutarate + NADPH ⇌ NADP(+) + isocitrate(3-)  (intracellular)
   Genes: icd

3. (5-Glutamyl)-peptide:amino-acid 5-glutamyltransferase, EC 2.3.2.2
   H2O + R-S-Glutathione ⇌ H(+) + R-S-Cysteinylglycine + L-glutamate  (intracellular)
   Genes: HALRU_RS06885

4. glutathione gamma-glutamylaminopeptidase, EC 2.3.2.2, 3.4.11.4, 3.4.19.13
   H2O + glutathione ⇌ L-cysteinylglycine + L-glutamate  (intracellular)
   Genes: HALRU_RS06885

5. glutathione:L-amino-acid 5-glutamyltransferase, EC 2.3.2.2
   H(+) + an L-amino acid + glutathione ⇌ 5-L-glutamyl amino acid + L-cysteinylglycine  (intracellular)
   Genes: HALRU_RS06885